A KEGG organism pathway
Organism: Phascolarctos cinereus (koala) (Eukaryotes > Animals > Mammals > other Metatheria)
Projected from a reference pathway through KEGG orthologs, so not all of it need apply to this organism.

[Interactions and regulation (reference wiring, genes placed by orthology)]
- 2-5A activates OAS3/OAS2/110202070 [OAS] and RNASEL.
- RIGI activates MAVS.
- MAVS indirectly activates CHUK/IKBKB/IKBKG.
- MAVS binds TRAF3.
- TRAF3 indirectly activates the complex of TBK1 + IKBKE.
- The complex of TBK1 + IKBKE activates IRF3/IRF7 by phosphorylation.
- IRF3/IRF7 induces expression of LOC110199230 group (LOC110199230, LOC110199240, LOC110199247, LOC110199249, LOC110199250, LOC110199251, LOC110199253, LOC110199254, LOC110199255, LOC110201183, LOC110201199, LOC110201202, LOC110201203, LOC110199211, LOC110199212, LOC110199213, LOC110199216, LOC110199218), IFNG, TNF and CXCL10/LOC110209774.
- CHUK/IKBKB/IKBKG phosphorylates NFKBIA.
- NFKB1/RELA dissociates from NFKBIA.
- NFKB1/RELA induces expression of TNF and CXCL10/LOC110209774.
- EIF2AK2 activates EIF2S1.
- EIF2AK2 activates CHUK/IKBKB/IKBKG by phosphorylation.
- TLR3 activates TICAM1.
- TICAM1 activates TRAF3 and the complex of TRAF6 + RIPK1.
- LOC110199230 group activates the complex of IFNAR1 + IFNAR2.
- The complex of IFNAR1 + IFNAR2 binds JAK1/TYK2.
- JAK1/TYK2 activates STAT1/STAT2 by phosphorylation.
- STAT1/STAT2 binds IRF9.
- IRF9 induces expression of OAS3/OAS2/110202070 [OAS], EIF2AK2, IRF7 and RSAD2.
- SOCS3 inhibits STAT1/STAT2.
- EGF activates EGFR.
- EGFR binds GRB2.
- GRB2 binds SOS1/SOS2.
- SOS1/SOS2 activates HRAS group (HRAS, KRAS, NRAS, 110202309 [NRAS], 110203410 [NRAS], 110203411 [NRAS]).
- HRAS group activates BRAF/RAF1/ARAF.
- BRAF/RAF1/ARAF activates MAP2K1/MAP2K2.
- MAP2K1/MAP2K2 activates MAPK1/MAPK3 by phosphorylation.
- PIK3R3 group (PIK3R3, PIK3R1, PIK3R2, PIK3CD, PIK3CA, PIK3CB) activates Phosphatidylinositol-3,4,5-trisphosphate.
- Phosphatidylinositol-3,4,5-trisphosphate activates AKT2/AKT1/AKT3 by phosphorylation.
- AKT2/AKT1/AKT3 inhibits GSK3B, BAD and CDKN1A by phosphorylation.
- GSK3B inhibits CTNNB1.
- PPP2R1B group (PPP2R1B, PPP2R1A, PPP2R2B, PPP2R2D, PPP2R2C, PPP2R2A, PPP2CA, PPP2CB, LOC110194908) indirectly inhibits STAT1/STAT2.
- PIAS1 inhibits STAT1/STAT2.
- YWHAZ group (YWHAZ, YWHAB, YWHAQ, YWHAE, YWHAH, YWHAG) inhibits BRAF/RAF1/ARAF.
- TNF activates TNFRSF1A.
- TNFRSF1A binds TRADD.
- TRADD activates TRAF2 and FADD.
- TRAF2 indirectly activates CHUK/IKBKB/IKBKG.
- CHUK/IKBKB/IKBKG activates NFKBIA.
- FADD activates CASP8.
- CASP8 activates BID and CASP3.
- BID activates BAX and BAK1.
- BAK1 activates CYCS group (CYCS, 110203137 [CYC], 110218003 [CYC], 110218411 [CYC]).
- CYCS group activates CASP9.
- CASP9 activates CASP3.
- BAX activates CYCS group.
- TP53 induces expression of CDKN1A.
- CDKN1A inhibits CDK2/CDK4/CDK6.
- CDK2/CDK4/CDK6 activates RB1.
- RB1 dissociates from E2F1/E2F2/E2F3.
- PSME3 activates the complex of RXRA + NR1H3.
- The complex of RXRA + NR1H3 induces expression of CCND1, CDK4 and MYC.
- The complex of RXRA + PPARA induces expression of CCND1, CDK4 and MYC.
- FASLG activates FAS.
- FAS activates FADD.
- CFLAR inhibits CASP8.
- APAF1 binds CASP9.

[Genes]
- PIK3CD (110199476): phosphatidylinositol 4,5-bisphosphate 3-kinase catalytic subunit delta isoform [K00922; EC 2.7.1.153]
- PIK3CA (110204454): phosphatidylinositol 4,5-bisphosphate 3-kinase catalytic subunit alpha isoform [K00922; EC 2.7.1.153]
- PIK3CB (110208219): phosphatidylinositol 4,5-bisphosphate 3-kinase catalytic subunit beta isoform isoform X1 [K00922; EC 2.7.1.153]
- RNASEL (110206836): ribonuclease L [K01165]
- APAF1 (110221734): LOW QUALITY PROTEIN: apoptotic protease-activating factor 1 [K02084]
- CDK4 (110210989): cyclin-dependent kinase 4 [K02089; EC 2.7.11.22]
- CDK6 (110209152): cyclin-dependent kinase 6 isoform X1 [K02091; EC 2.7.11.22]
- CTNNB1 (110209121): LOW QUALITY PROTEIN: catenin beta-1 [K02105]
- BAD (110195467): bcl2-associated agonist of cell death isoform X1 [K02158]
- BAX (110219776): apoptosis regulator BAX [K02159]
- CASP3 (110222594): caspase-3 [K02187; EC 3.4.22.56]
- CDK2 (110210908): cyclin-dependent kinase 2 isoform X1 [K02206; EC 2.7.11.22]
- FADD (110197147): FAS-associated death domain protein [K02373]
- NFKB1 (110209686): LOW QUALITY PROTEIN: nuclear factor NF-kappa-B p105 subunit [K02580]
- PIK3R3 (110209293): phosphatidylinositol 3-kinase regulatory subunit gamma [K02649]
- PIK3R1 (110216530): phosphatidylinositol 3-kinase regulatory subunit alpha isoform X1 [K02649]
- PIK3R2 (110223395): phosphatidylinositol 3-kinase regulatory subunit beta [K02649]
- HRAS (110202954): GTPase HRas isoform X1 [K02833]
- RIPK1 (110201152): receptor-interacting serine/threonine-protein kinase 1 isoform X1 [K02861; EC 2.7.11.1]
- GSK3B (110208073): glycogen synthase kinase-3 beta isoform X1 [K03083; EC 2.7.11.26]
- SOS1 (110201388): LOW QUALITY PROTEIN: son of sevenless homolog 1 [K03099]
- SOS2 (110211774): son of sevenless homolog 2 [K03099]
- TNF (110199397): tumor necrosis factor [K03156]
- TNFRSF1A (110213819): tumor necrosis factor receptor superfamily member 1A [K03158]
- TRADD (110210433): tumor necrosis factor receptor type 1-associated DEATH domain protein isoform X1 [K03171]
- TRAF2 (110205309): TNF receptor-associated factor 2 isoform X1 [K03173; EC 2.3.2.27]
- TRAF3 (110197337): TNF receptor-associated factor 3 [K03174]
- TRAF6 (110192620): TNF receptor-associated factor 6 [K03175; EC 2.3.2.27]
- EIF2S1 (110220599): eukaryotic translation initiation factor 2 subunit 1 [K03237]
- EIF3E (110196834): eukaryotic translation initiation factor 3 subunit E [K03250]
- PPP2R1B (110210692): serine/threonine-protein phosphatase 2A 65 kDa regulatory subunit A beta isoform [K03456]
- PPP2R1A (110219910): serine/threonine-protein phosphatase 2A 65 kDa regulatory subunit A alpha isoform [K03456]
- PPP2R2B (110192878): serine/threonine-protein phosphatase 2A 55 kDa regulatory subunit B beta isoform isoform X1 [K04354]
- PPP2R2D (110198683): serine/threonine-protein phosphatase 2A 55 kDa regulatory subunit B delta isoform isoform X1 [K04354]
- PPP2R2C (110212192): LOW QUALITY PROTEIN: protein phosphatase 2, regulatory subunit B, gamma [K04354]
- PPP2R2A (110222633): serine/threonine-protein phosphatase 2A 55 kDa regulatory subunit B alpha isoform isoform X1 [K04354]
- EGF (110218605): pro-epidermal growth factor isoform X1 [K04357]
- EGFR (110204990): epidermal growth factor receptor isoform X1 [K04361; EC 2.7.10.1]
- GRB2 (110219266): growth factor receptor-bound protein 2 [K04364]
- BRAF (110216339): serine/threonine-protein kinase B-raf isoform X1 [K04365; EC 2.7.11.1]
- RAF1 (110204892): RAF proto-oncogene serine/threonine-protein kinase isoform X1 [K04366; EC 2.7.11.1]
- MAP2K1 (110205943): dual specificity mitogen-activated protein kinase kinase 1 [K04368; EC 2.7.12.2]
- MAP2K2 (110197417): dual specificity mitogen-activated protein kinase kinase 2 [K04369; EC 2.7.12.2]
- MAPK1 (110215167): LOW QUALITY PROTEIN: mitogen-activated protein kinase 1 [K04371; EC 2.7.11.24]
- MAPK3 (110221918): mitogen-activated protein kinase 3 [K04371; EC 2.7.11.24]
- MYC (110216083): myc proto-oncogene protein [K04377]
- LOC110194908 (110194908): serine/threonine-protein phosphatase 2A catalytic subunit beta isoform-like isoform X1 [K04382; EC 3.1.3.16]
- PPP2CA (110211727): serine/threonine-protein phosphatase 2A catalytic subunit alpha isoform isoform X1 [K04382; EC 3.1.3.16]
- PPP2CB (110223036): serine/threonine-protein phosphatase 2A catalytic subunit beta isoform [K04382; EC 3.1.3.16]
- FASLG (110197002): tumor necrosis factor ligand superfamily member 6 [K04389]
- FAS (110198951): tumor necrosis factor receptor superfamily member 6 [K04390]
- CASP8 (110197193): caspase-8 [K04398; EC 3.4.22.61]
- CASP9 (110198824): caspase-9 [K04399; EC 3.4.22.62]
- TP53 (110194271): cellular tumor antigen p53 [K04451]
- AKT2 (110202713): RAC-beta serine/threonine-protein kinase [K04456; EC 2.7.11.1]
- AKT1 (110203042): LOW QUALITY PROTEIN: RAC-alpha serine/threonine-protein kinase [K04456; EC 2.7.11.1]
- AKT3 (110205475): RAC-gamma serine/threonine-protein kinase isoform X1 [K04456; EC 2.7.11.1]
- CHUK (110213919): inhibitor of nuclear factor kappa-B kinase subunit alpha isoform X1 [K04467; EC 2.7.11.10]
- CCND1 (110197171): G1/S-specific cyclin-D1 [K04503]
- IFNG (110211092): interferon gamma isoform X1 [K04687]
- STAT3 (110198372): signal transducer and activator of transcription 3 isoform X1 [K04692]
- IRF9 (110195167): interferon regulatory factor 9 isoform X1 [K04693]
- SOCS3 (110193931): suppressor of cytokine signaling 3 [K04696]
- PIAS1 (110205743): E3 SUMO-protein ligase PIAS1 [K04706; EC 2.3.2.-]
- CFLAR (110197210): CASP8 and FADD-like apoptosis regulator isoform X1 [K04724]
- BID (110218747): BH3-interacting domain death agonist [K04726]
- NFKBIA (110211795): NF-kappa-B inhibitor alpha [K04734]
- RELA (110195563): transcription factor p65 isoform X1 [K04735]
- IFNAR1 (110214849): interferon receptor 1 [K05130]
- IFNAR2 (110214853): LOW QUALITY PROTEIN: interferon alpha/beta receptor 2 [K05131]
- TLR3 (110222610): toll-like receptor 3 isoform X1 [K05401]
- TBK1 (110211020): serine/threonine-protein kinase TBK1 [K05410; EC 2.7.11.10]
- IRF3 (110219913): interferon regulatory factor 3 isoform X1 [K05411]
- LOC110199230 (110199230): interferon tau-2-like [K05414]
- LOC110199240 (110199240): interferon omega-1-like [K05414]
- LOC110199247 (110199247): interferon omega-1-like [K05414]
- LOC110199249 (110199249): interferon tau-2-like [K05414]
- LOC110199250 (110199250): interferon tau-2-like [K05414]
- LOC110199251 (110199251): interferon tau-2-like [K05414]
- LOC110199253 (110199253): interferon tau-2-like [K05414]
- LOC110199254 (110199254): interferon tau-2-like [K05414]
- LOC110199255 (110199255): interferon tau-2-like [K05414]
- LOC110201183 (110201183): interferon tau-2-like [K05414]
- LOC110201199 (110201199): interferon tau-2-like [K05414]
- LOC110201202 (110201202): interferon tau-2-like [K05414]
- LOC110201203 (110201203): interferon alpha-2-like [K05414]
- LOC110199211 (110199211): interferon beta-like [K05415]
- LOC110199212 (110199212): interferon beta-like [K05415]
- LOC110199213 (110199213): interferon beta-like [K05415]
- LOC110199216 (110199216): interferon beta-like [K05415]
- LOC110199218 (110199218): interferon beta-like [K05415]
- TICAM1 (110197380): TIR domain-containing adapter molecule 1 [K05842]
- CLDN16 (110193078): claudin-16 [K06087]
- CLDN1 (110193139): LOW QUALITY PROTEIN: claudin-1 [K06087]
- CLDN10 (110193798): claudin-10 isoform X1 [K06087]
- CLDN15 (110194293): claudin-15 isoform X1 [K06087]
- CLDN7 (110194472): claudin-7 [K06087]
- CLDN2 (110194769): claudin-2 [K06087]
- CLDN11 (110203947): LOW QUALITY PROTEIN: claudin-11 [K06087]
- CLDN19 (110205984): claudin-19 [K06087]
- LOC110205985 (110205985): claudin-16-like [K06087]
- CLDN8 (110208138): claudin-8 [K06087]
- CLDN18 (110208206): claudin-18 [K06087]
- CLDN20 (110208577): claudin-20 [K06087]
- CLDN12 (110209169): claudin-12 [K06087]
- CLDN25 (110210665): LOW QUALITY PROTEIN: putative claudin-25 [K06087]
- CLDN6 (110214522): claudin-6 [K06087]
- CLDN9 (110214524): claudin-9 [K06087]
- CLDN14 (110214878): claudin-14 [K06087]
- CLDN17 (110214924): claudin-17 [K06087]
- CLDN5 (110215280): LOW QUALITY PROTEIN: claudin-5 [K06087]
- CLDN3 (110221253): claudin-3 [K06087]
- CLDN4 (110221317): claudin-4 [K06087]
- CLDN34 (110221570): claudin-34 [K06087]
- LOC110222575 (110222575): claudin-22-like [K06087]
- LOC110222602 (110222602): putative claudin-24 [K06087]
- CLDN23 (110222986): claudin-23 [K06087]
- 110196112: occludin isoform X1 [K06088]
- OCLN (110216610): occludin [K06088]
- CD81 (110197112): CD81 antigen [K06508]
- RB1 (110213446): retinoblastoma-associated protein isoform X1 [K06618]
- E2F3 (110208713): transcription factor E2F3 isoform X1 [K06620]
- CDKN1A (110217257): cyclin-dependent kinase inhibitor 1 isoform X1 [K06625]
- YWHAE (110222135): 14-3-3 protein epsilon isoform X1 [K06630]
- PSME3 (110198450): proteasome activator complex subunit 3 isoform X1 [K06698]
- IKBKB (110196387): inhibitor of nuclear factor kappa-B kinase subunit beta isoform X1 [K07209; EC 2.7.11.10]
- IKBKG (110200334): NF-kappa-B essential modulator isoform X1 [K07210]
- IKBKE (110219596): inhibitor of nuclear factor kappa-B kinase subunit epsilon isoform X1 [K07211; EC 2.7.11.10]
- PPARA (110201648): peroxisome proliferator-activated receptor alpha isoform X1 [K07294]
- KRAS (110193352): GTPase KRas isoform X1 [K07827]
- 110202309: GTPase HRas-like [K07828]
- 110203410: GTPase NRas-like [K07828]
- 110203411: GTPase HRas-like [K07828]
- NRAS (110219182): GTPase NRas [K07828]
- RXRA (110205364): retinoic acid receptor RXR-alpha isoform X1 [K08524]
- NR1H3 (110223918): oxysterols receptor LXR-alpha isoform X1 [K08536]
- 110203137: cytochrome c [K08738]
- CYCS (110213139): cytochrome c [K08738]
- 110218003: cytochrome c [K08738]
- 110218411: cytochrome c [K08738]
- ARAF (110201017): LOW QUALITY PROTEIN: serine/threonine-protein kinase A-Raf [K08845; EC 2.7.11.1]
- E2F2 (110206051): transcription factor E2F2 isoform X1 [K09389]
- IRF7 (110202995): interferon regulatory factor 7 isoform X1 [K09447]
- JAK1 (110212891): tyrosine-protein kinase JAK1 isoform X1 [K11217; EC 2.7.10.2]
- TYK2 (110214168): non-receptor tyrosine-protein kinase TYK2 [K11219; EC 2.7.10.2]
- STAT1 (110213248): signal transducer and activator of transcription 1-alpha/beta [K11220]
- STAT2 (110210934): signal transducer and activator of transcription 2 isoform X1 [K11221]
- LDLR (110214144): low-density lipoprotein receptor isoform X1 [K12473]
- RIGI (110200846): probable ATP-dependent RNA helicase DDX58 isoform X1 [K12646; EC 5.6.2.6]
- MAVS (110218357): mitochondrial antiviral-signaling protein isoform X1 [K12648]
- CXCL10 (110209772): C-X-C motif chemokine 10 [K12671]
- LOC110209774 (110209774): C-X-C motif chemokine 10-like [K12671]
- SCARB1 (110220326): scavenger receptor class B member 1 isoform X1 [K13885]
- BAK1 (110217311): bcl-2 homologous antagonist/killer [K14021]
- OAS3 (110202068): 2'-5'-oligoadenylate synthase 3-like [K14216; EC 2.7.7.84]
- 110202070: 2'-5'-oligoadenylate synthase 1-like [K14216; EC 2.7.7.84]
- OAS2 (110202095): 2'-5'-oligoadenylate synthase 2 isoform X1 [K14216; EC 2.7.7.84]
- RSAD2 (110212713): radical S-adenosyl methionine domain-containing protein 2 [K15045]
- EIF2AK2 (110212711): interferon-induced, double-stranded RNA-activated protein kinase [K16195; EC 2.7.11.1]
- YWHAZ (110196285): 14-3-3 protein zeta/delta [K16197]
- YWHAB (110206594): 14-3-3 protein beta/alpha [K16197]
- YWHAQ (110212616): 14-3-3 protein theta [K16197]
- YWHAH (110215262): 14-3-3 protein eta [K16198]
- YWHAG (110221241): LOW QUALITY PROTEIN: 14-3-3 protein gamma [K16198]
- E2F1 (110216806): transcription factor E2F1 [K17454]

This pathway is Hepatitis C - Phascolarctos cinereus (koala).
KEGG pathway pcw05160
Class: Human Diseases > Infectious disease: viral

Hepatitis C virus (HCV) is a major cause of chronic liver disease. The HCV employ several strategies to perturb host cell immunity. After invasion, HCV RNA genome functions directly as an mRNA in the cytoplasm of the host cell and forms membrane-associated replication complexes along with non-structural proteins. Viral RNA can trigger the RIG-I pathway and interferon production during this process. Translated HCV protein products regulate immune response to inhibit the action of interferon. HCV core and NS5A proteins appear to be the most important molecules with regulatory functions that modulate transcription, cellular proliferation, and apoptosis.
